1870987.3 (emmamglass/ProbioticsAndWomensHealth): Methane metabolism
Organism: Collinsella vaginalis
9 reactions and 16 genes.
The model file names no subsystems; reactions are grouped by the subsystem or pathway that their identifiers have in BiGG, VMH, KEGG or MetaCyc, so a group may be only a fragment of its pathway.
The model names genes by KEGG entries, such as sfu:Sfum_3530. These are probably homologs, not this organism's own genes.

- Coenzyme F420 + H2 + H+ ⇌ Reduced coenzyme F420 in the cytosol. Hydrogen:Coenzyme F420 Oxidoreductase (EC 1.12.98.1), encoded by sfu:Sfum_3530.
- Glycerone-phosphate + Glyceraldehyde3-phosphate ⇌ D-fructose-1,6-bisphosphate in the cytosol. Fructose-Bisphosphate Aldolase, Putative (EC 4.1.2.13), encoded by lacy:A4V08_13005 or caer:CSV91_00720 or pcat:Pcatena_02040.
- H2O + D-fructose-1,6-bisphosphate ⇌ Phosphate + D-fructose-6-phosphate in the cytosol. Fructose-1,6-Bisphosphatase, Putative / D-Fructose-1,6-Bisphosphate 1-Phosphohydrolase, Putative / Fbpase, Putative (EC 3.1.3.11), encoded by caer:CSV91_04305.
- ATP + D-fructose-6-phosphate ⇌ ADP + H+ + D-fructose-1,6-bisphosphate in the cytosol. Phosphofructokinase (EC 2.7.1.11), encoded by caer:CSV91_02580 or caer:CSV91_02575 or cct:CC1_13210 or caer:CSV91_05915.
- CO2 + 3 H+ + Reducedferredoxin ⇌ H2O + CO + Oxidizedferredoxin in the cytosol. carbon-monoxide,water:ferredoxin oxidoreductase (EC 1.2.7.4), encoded by ddn:DND132_2850 or ral:Rumal_3736.
- H4MPT + L-Serine ⇌ 5,10-Methylenetetrahydromethanopterin + H2O + Glycine in the cytosol. 5,10-methylenetetrahydromethanopterin:glycine hydroxymethyltransferase (EC 2.1.2.-, 2.1.2.1), encoded by gpa:GPA_32680.
- Methanamine + L-Glutamate ⇌ N-Methyl-L-glutamate + NH3 in the cytosol. Methylamine:L-glutamate N-methyltransferase (EC 2.1.1.21), encoded by cbol:CGC65_22055.
- Formylmethanofuran + H2O ⇌ Methanofuran + Formate in the cytosol. rxn07849 (EC 1.2.99.5), encoded by meye:TL18_07570.
- NADP + Formate → NADPH + CO2 in the cytosol. Formate dehydrogenase (NADP+) (EC 1.17.1.10, 1.2.1.43), encoded by dbr:Deba_1743 or sus:Acid_3510.